Organism: Brassica napus
Source: PlantRegMap
Method: promoter motif matches that lie in conserved elements or pass the FunTFBS conservation filter

Targets with a functional binding site (FunTFBS) (8):
BnaA09g23590D, BnaA09g30190D, BnaAnng09300D, BnaC07g28700D, BnaC08g19990D, BnaC08g21310D, BnaCnng18030D, BnaCnng61750D

Regulon: BnaC09g35430D targets
